MapMan bin: Photosynthesis > photophosphorylation > photosystem II > photosynthetic acclimation > non-photochemical quenching (NPQ) > qE/qZ-type quenching > xanthophyll cycle
Species: Hordeum vulgare
Database: MapMan bin assignment (PLAZA 5.0)
Identifier: 1.1.1.5.3.1.2
Parent bin: Photosynthesis > photophosphorylation > photosystem II > photosynthetic acclimation > non-photochemical quenching (NPQ) > qE/qZ-type quenching
Child terms with annotated genes: Photosynthesis > photophosphorylation > photosystem II > photosynthetic acclimation > non-photochemical quenching (NPQ) > qE/qZ-type quenching > xanthophyll cycle > violaxanthin de-epoxidase (VDE) (1); Photosynthesis > photophosphorylation > photosystem II > photosynthetic acclimation > non-photochemical quenching (NPQ) > qE/qZ-type quenching > xanthophyll cycle > zeaxanthin epoxidase (ZEP) (1)

Photosynthesis > photophosphorylation > photosystem II > photosynthetic acclimation > non-photochemical quenching (NPQ) > qE/qZ-type quenching > xanthophyll cycle > violaxanthin de-epoxidase (VDE) (1):
Horvu_MOREX_2H01G410500

Photosynthesis > photophosphorylation > photosystem II > photosynthetic acclimation > non-photochemical quenching (NPQ) > qE/qZ-type quenching > xanthophyll cycle > zeaxanthin epoxidase (ZEP) (1):
- Horvu_MOREX_2H01G471600
